Tryptophan metabolism in Paenalcaligenes suwonensis
Subsystem of 1202713.3 (emmamglass/ProbioticsAndWomensHealth), a genome-scale metabolic model of Paenalcaligenes suwonensis. It holds 13 reactions and 19 genes.
The model file names no subsystems; reactions are grouped by the subsystem or pathway that their identifiers have in BiGG, VMH, KEGG or MetaCyc, so a group may be only a fragment of its pathway.
The model names genes by KEGG entries, such as vei:Veis_0353. These are probably homologs, not this organism's own genes.

reaction | equation | compartment | EC | gene rule | PMID
rxn38702_c: Indole Acetamide Hydrolase | Indole-3-acetamide + H2O -> Indoleacetate + NH3 | cytosol | 3.5.1.4 | vei:Veis_0353 or mvq:MYVA_1393 or och:CES85_4518 or fpf:DCC35_10675 or cad:Curi_c17470 or lagg:B0E33_10030 | -
rxn38356_c: 3-Indoleacetonitrile aminohydrolase | 3-Indoleacetonitrile + 2 H2O <-> NH3 + Indoleacetate | cytosol | 3.5.5.1 | mes:Meso_0079 or phn:PAEH1_09390 or dar:Daro_3329 | -
rxn31901_c: Indole-3-acetaldehyde:NAD+ oxidoreductase | Indoleacetaldehyde + H2O + NAD <-> NADH + 2 H+ + Indoleacetate | cytosol | 1.2.1.3 | mcht:MCHIJ_13890 or bpt:Bpet3496 | -
rxn33618_c: 2-Oxoadipate Dehydrogenase Complex | 2-Oxoadipate + NAD + CoA <-> Glutaryl-CoA + NADH + CO2 | cytosol | 1.2.4.2, 1.8.1.4, 2.3.1.61 | phn:PAEH1_12335 | -
rxn02743_c: 2-Aminomuconate Aminohydrolase | o-Aminomuconate + H2O -> NH3 + 4-Oxalocrotonate | cytosol | 3.5.99.5 | tje:TJEJU_1408 or sufl:FIL70_14010 or lrz:BJI69_00890 or mvd:AWU67_16695 | -
rxn33432_c: 5-Hydroxyindoleacetaldehyde:NAD+ oxidoreductase | 5-Hydroxyindoleacetaldehyde + H2O + NAD <-> 5-Hydroxyindoleacetate + NADH + 2 H+ | cytosol | 1.2.1.3 | mcht:MCHIJ_13890 or bpt:Bpet3496 | -
rxn01930_c: 3-Hydroxy-L-kynurenine hydrolase | 3-Hydroxy-L-kynurenine + H2O -> 3-Hydroxyanthranilate + L-Alanine + H+ | cytosol | 3.7.1.3 | afa:UZ73_16185 | -
rxn11962_c: Hydorogen-peroxide:hydrogen-peroxide oxidoreductase | 4 O2 + 2 3-Hydroxyanthranilate -> 2 O2- + Cinnavalininate + 2 H2O2 + 2 H+ | cytosol | 1.11.1.21, 1.11.1.6 | afq:AFA_18595 | -
rxn02767_c: Formylkynurenine hydrolase | N-Formylkynurenine + H2O -> Formylanthranilate + L-Alanine + H+ | cytosol | 3.7.1.3 | afa:UZ73_16185 | -
rxn00729_c: N-Formylanthranilate amidohydrolase | Formylanthranilate + H2O <-> Formate + H+ + Anthranilate | cytosol | 3.5.1.9 | smu:SMU_1172c | -
rxn34212_c: Arylformamidase | H2O + N-Formylkynurenine <-> Formate + H+ + L-Kynurenine | cytosol | 3.5.1.9 | smu:SMU_1172c | -
rxn03362_c: Aryl-formylamine amidohydrolase | 5-Hydroxy-N-formylkynurenine + H2O <-> 5-Hydroxykynurenine + Formate + H+ | cytosol | 3.5.1.9 | smu:SMU_1172c | -
rxn00728_c: L-Kynurenine hydrolase | L-Kynurenine + H2O -> L-Alanine + H+ + Anthranilate | cytosol | 3.7.1.3 | afa:UZ73_16185 | -